Glycolysis in Micromonospora coriariae

Class: Carbohydrate degradation. Proteins placed by automatic annotation (unreviewed entries).

Sub-pathway: D-glyceraldehyde 3-phosphate and glycerone phosphate from D-glucose
Step 2 of 4: glucose-6-phosphate isomerase (EC 5.3.1.9). Genes: pgi (GA0070607_4423, A0A1C4WZ18)
  alpha-D-glucose 6-phosphate = beta-D-fructose 6-phosphate [RHEA:11816]
Step 3 of 4: diphosphate--fructose-6-phosphate 1-phosphotransferase (EC 2.7.1.90). Genes: pfp (GA0070607_4227, A0A1C4WVL4)
  beta-D-fructose 6-phosphate + diphosphate = beta-D-fructose 1,6-bisphosphate + phosphate + H(+) [RHEA:13613]
Step 4 of 4: fructose-bisphosphate aldolase (EC 4.1.2.13). Genes: GA0070607_2417 (A0A1C4VP71)
  beta-D-fructose 1,6-bisphosphate = D-glyceraldehyde 3-phosphate + dihydroxyacetone phosphate [RHEA:14729]

Sub-pathway: D-glyceraldehyde 3-phosphate from glycerone phosphate
Step 1 of 1: triose-phosphate isomerase (EC 5.3.1.1). Genes: tpiA (GA0070607_4417, A0A1C4WYX5)
  D-glyceraldehyde 3-phosphate = dihydroxyacetone phosphate [RHEA:18585]

Sub-pathway: pyruvate from D-glyceraldehyde 3-phosphate
Step 2 of 5: phosphoglycerate kinase (EC 2.7.2.3). Genes: pgk (GA0070607_4416, A0A1C4WYV4)
  (2R)-3-phosphoglycerate + ATP = (2R)-3-phospho-glyceroyl phosphate + ADP [RHEA:14801]
Step 3 of 5: phosphoglycerate mutase (2,3-diphosphoglycerate-dependent) (EC 5.4.2.11); phosphoglycerate mutase (2,3-diphosphoglycerate-independent) (EC 5.4.2.12). Genes: gpmA (GA0070607_3100, A0A1C4W417)
  (2R)-2-phosphoglycerate = (2R)-3-phosphoglycerate [RHEA:15901]
Step 4 of 5: phosphopyruvate hydratase (EC 4.2.1.11). Genes: eno (GA0070607_0811, A0A1C4UL55), eno (GA0070607_1708, A0A1C4V707)
  (2R)-2-phosphoglycerate = phosphoenolpyruvate + H2O [RHEA:10164]
Step 5 of 5: pyruvate kinase (EC 2.7.1.40). Genes: GA0070607_4356 (A0A1C4WXN0)
  pyruvate + ATP = phosphoenolpyruvate + ADP + H(+) [RHEA:18157]
